Acarbose and validamycin biosynthesis - Halobacteroides halobius
KEGG pathway hhl00525
Organism: Halobacteroides halobius (Prokaryotes > Bacteria > Clostridia > Halobacteroides)
Genes are placed on KEGG's reference pathway by orthology. The organism may not use every step.
Class: Metabolism > Biosynthesis of other secondary metabolites

[Reactions]
  D-Glucose 1-phosphate => dTDP-glucose. dTTP + D-Glucose 1-phosphate <=> Diphosphate + dTDP-glucose (R02328, EC 2.7.7.24). Catalysed by glucose-1-phosphate thymidylyltransferase: Halha_2380, Halha_2248.
  dTDP-glucose => dTDP-4-oxo-6-deoxy-D-glucose. dTDP-glucose <=> dTDP-4-oxo-6-deoxy-D-glucose + H2O (R06513, EC 4.2.1.46). Catalysed by dTDP-glucose 4,6-dehydratase: Halha_2378, Halha_2246.

[Compounds on the reference map, across all species]
D-Glucose 1-phosphate; dTDP-glucose; dTDP-4-amino-4,6-dideoxy-D-glucose; Acarbose; dTDP-4-oxo-6-deoxy-D-glucose; Validamycin A; 2-epi-5-epi-Valiolone; 2-epi-5-epi-Valiolone 7-phosphate; 5-epi-Valiolone 7-phosphate; 5-epi-Valiolone; 2-Keto-5-epi-valiolone; Valienone; Valienone 7-phosphate; Salbostatin; Cetoniacytone A; Validoxylamine A; alpha-D-Sedoheptulopyranose 7-phosphate; Acarbose 7IV-phosphate; 5-epi-Valiolol 7-phosphate; 1-epi-Valienol 7-phosphate; 1,7-Diphospho-1-epi-valienol; NDP-1-epi-valienol 7-phosphate; dTDP-acarviose-7-phosphate; 1-epi-Valienol 1-phosphate; NDP-1-epi-valienol; Salbostatin 6'-phosphate; Validamine 7-phosphate; Validone 7-phosphate; Validoxylamine A 7'-phosphate; 2-Amino-5-epi-valiolone; 2-Aminovalienone; Cetoniacytone B; Validamycin B; Valienol 1-phosphate; GDP-valienol; Valienol 7-phosphate

[Related pathways]
  Pentose phosphate pathway; Amino sugar and nucleotide sugar metabolism
